# Prolactin signaling pathway - Sturnira hondurensis
KEGG pathway shon04917
Organism: Sturnira hondurensis (Eukaryotes > Animals > Mammals > Chiroptera)
Projected from a reference pathway through KEGG orthologs, so not all of it need apply to this organism.
Class: Organismal Systems > Endocrine system

## Interactions and regulation (reference wiring, genes placed by orthology)
  PRL activates PRLR.
  SHC1 group (SHC1, SHC2, SHC3, SHC4) activates SRC and GRB2.
  SRC activates PIK3CD group (PIK3CD, PIK3CB, PIK3R2, PIK3R3, PIK3R1, 118995662 [PIK3CA_B_D]).
  PIK3CD group activates Phosphatidylinositol-3,4,5-trisphosphate.
  Phosphatidylinositol-3,4,5-trisphosphate activates AKT2/AKT1/AKT3.
  AKT2/AKT1/AKT3 inhibits FOXO3 by phosphorylation.
  GRB2 activates SOS2/SOS1.
  SOS2/SOS1 activates HRAS/KRAS/NRAS.
  HRAS/KRAS/NRAS activates RAF1 and MAPK10/MAPK8/MAPK9.
  MAPK10/MAPK8/MAPK9 activates MAPK12 group (MAPK12, MAPK11, MAPK13, MAPK14).
  MAPK12 group activates MAPK3/MAPK1.
  MAPK3/MAPK1 indirectly activates FOS.
  FOS induces expression of CCND1.
  RAF1 activates MAP2K1/MAP2K2 by phosphorylation.
  RAF1 activates PIK3CD group.
  RAF1 activates Phosphatidylinositol-3,4,5-trisphosphate.
  AKT2/AKT1/AKT3 inhibits GSK3B by phosphorylation.
  GSK3B inhibits CCND1 by phosphorylation.
  MAP2K1/MAP2K2 activates MAPK3/MAPK1 by phosphorylation.
  SOCS1 group (SOCS1, SOCS2, SOCS3, SOCS4, SOCS5, SOCS7, SOCS6, 118997337 [SOCS2]) inhibits STAT1 group (STAT1, STAT3, 118978082 [STAT5A], 118977990 [STAT5B]).
  STAT1 group induces expression of CCND1, CISH, TNFSF11, ELF5, 118999322 [CSN2], LHCGR, ESR1/ESR2, IRF1, TH, PRLR, SLC2A2, GCK, CCND2 and INS.
  CISH inhibits PRLR.
  TNFSF11 activates TNFRSF11A.
  TNFRSF11A indirectly activates NFKB1/RELA.
  NFKB1/RELA induces expression of CCND1.
  CGA activates LHCGR.
  LHCGR indirectly activates CYP17A1.

## Genes
  TH (118988339): tyrosine 3-monooxygenase [K00501; EC 1.14.16.2]
  CYP17A1 (118999460): steroid 17alpha-monooxygenase / 17alpha-hydroxyprogesterone deacetylase [K00512; EC 1.14.14.19, 1.14.14.32]
  PIK3CD (118986375): phosphatidylinositol 4,5-bisphosphate 3-kinase catalytic subunit delta isoform isoform X1 [K00922; EC 2.7.1.153]
  118995662: phosphatidylinositol-4,5-bisphosphate 3-kinase catalytic subunit alpha/beta/delta [K00922; EC 2.7.1.153]
  PIK3CB (118997522): phosphatidylinositol 4,5-bisphosphate 3-kinase catalytic subunit beta isoform isoform X1 [K00922; EC 2.7.1.153]
  NFKB1 (118979949): nuclear factor NF-kappa-B p105 subunit isoform X1 [K02580]
  PIK3R2 (118975178): phosphatidylinositol 3-kinase regulatory subunit beta [K02649]
  PIK3R3 (118982454): phosphatidylinositol 3-kinase regulatory subunit gamma isoform X1 [K02649]
  PIK3R1 (118998595): phosphatidylinositol 3-kinase regulatory subunit alpha isoform X1 [K02649]
  HRAS (118982230): GTPase HRas isoform X1 [K02833]
  GSK3B (118986594): glycogen synthase kinase-3 beta isoform X1 [K03083; EC 2.7.11.26]
  SOS2 (118992372): son of sevenless homolog 2 [K03099]
  SOS1 (119001478): son of sevenless homolog 1 isoform X1 [K03099]
  LHCGR (118988889): lutropin-choriogonadotropic hormone receptor [K04248]
  GRB2 (119000762): growth factor receptor-bound protein 2 [K04364]
  RAF1 (118990300): RAF proto-oncogene serine/threonine-protein kinase [K04366; EC 2.7.11.1]
  MAP2K1 (118992336): dual specificity mitogen-activated protein kinase kinase 1 [K04368; EC 2.7.12.2]
  MAP2K2 (118984505): dual specificity mitogen-activated protein kinase kinase 2 isoform X1 [K04369; EC 2.7.12.2]
  MAPK3 (119000423): mitogen-activated protein kinase 3 [K04371; EC 2.7.11.24]
  MAPK1 (119001903): mitogen-activated protein kinase 1 [K04371; EC 2.7.11.24]
  FOS (118976823): proto-oncogene c-Fos [K04379]
  MAPK10 (118976281): mitogen-activated protein kinase 10 isoform X1 [K04440; EC 2.7.11.24]
  MAPK8 (118994117): mitogen-activated protein kinase 8 isoform X1 [K04440; EC 2.7.11.24]
  MAPK9 (118995102): mitogen-activated protein kinase 9 isoform X1 [K04440; EC 2.7.11.24]
  MAPK12 (118988883): mitogen-activated protein kinase 12 [K04441; EC 2.7.11.24]
  MAPK11 (118988898): mitogen-activated protein kinase 11 isoform X1 [K04441; EC 2.7.11.24]
  MAPK13 (118998971): mitogen-activated protein kinase 13 [K04441; EC 2.7.11.24]
  MAPK14 (118998973): mitogen-activated protein kinase 14 isoform X1 [K04441; EC 2.7.11.24]
  AKT2 (118988089): RAC-beta serine/threonine-protein kinase [K04456; EC 2.7.11.1]
  AKT1 (118988441): RAC-alpha serine/threonine-protein kinase [K04456; EC 2.7.11.1]
  AKT3 (119003271): RAC-gamma serine/threonine-protein kinase [K04456; EC 2.7.11.1]
  CCND1 (118998396): G1/S-specific cyclin-D1 [K04503]
  INS (118988340): insulin [K04526]
  STAT3 (118978208): signal transducer and activator of transcription 3 isoform X1 [K04692]
  SOCS1 (119002932): suppressor of cytokine signaling 1 [K04694]
  118997337: suppressor of cytokine signaling 2-like [K04695]
  SOCS2 (118999937): suppressor of cytokine signaling 2 [K04695]
  SOCS3 (118999677): suppressor of cytokine signaling 3 [K04696]
  SOCS4 (118992421): suppressor of cytokine signaling 4 [K04697]
  SOCS5 (119001249): suppressor of cytokine signaling 5 [K04698]
  SOCS7 (118978224): suppressor of cytokine signaling 7 isoform X1 [K04699]
  SOCS6 (118979586): suppressor of cytokine signaling 6 [K04699]
  CISH (118989434): cytokine-inducible SH2-containing protein [K04701]
  RELA (118991736): transcription factor p65 [K04735]
  PRLR (118998769): prolactin receptor isoform X1 [K05081]
  TNFRSF11A (118979338): tumor necrosis factor receptor superfamily member 11A [K05147]
  PRL (118981253): prolactin isoform X1 [K05439]
  TNFSF11 (118997034): tumor necrosis factor ligand superfamily member 11 [K05473]
  SRC (118985454): proto-oncogene tyrosine-protein kinase Src isoform X1 [K05704; EC 2.7.10.2]
  SHC1 (118990179): SHC-transforming protein 1 isoform X1 [K06279]
  SLC2A2 (118987406): solute carrier family 2, facilitated glucose transporter member 2 isoform X1 [K07593]
  KRAS (118978497): GTPase KRas isoform X1 [K07827]
  NRAS (118981977): GTPase NRas [K07828]
  CGA (118982323): glycoprotein hormones alpha chain [K08522]
  ESR1 (118990270): estrogen receptor [K08550]
  ESR2 (118976878): estrogen receptor beta [K08551]
  FOXO3 (119000151): forkhead box protein O3 [K09408]
  IRF1 (118990106): interferon regulatory factor 1 [K09444]
  CCND2 (118999952): G1/S-specific cyclin-D2 [K10151]
  STAT1 (118985299): signal transducer and activator of transcription 1-alpha/beta isoform X1 [K11220]
  118978082: signal transducer and activator of transcription 5A [K11223]
  118977990: signal transducer and activator of transcription 5B [K11224]
  GCK (118983459): hexokinase-4 isoform X1 [K12407; EC 2.7.1.2]
  ELF5 (118983165): E74-like factor 5 [K17101]
  118999322: beta-casein-like [K17107]
  SHC2 (118984370): SHC-transforming protein 2 [K17447]
  SHC3 (118993733): SHC-transforming protein 3 [K17448]
  SHC4 (118992600): SHC-transforming protein 4 [K17449]
